Organism: Mus musculus
Source: Rat Genome Database disease ontology annotations
Evidence codes: ISO sequence orthology

Genes annotated directly (2):
- Ar (androgen receptor): ISO from CTD; ISO from OMIM; ISO from ClinVar PMID:10221692; 2 more | treatment, ISO PMID:26942099
- Gdnf (glial cell line derived neurotrophic factor): ISO PMID:10447463

Disease: Kennedy's disease
A spinal muscular dystrophy that has material basis in an X-linked recessive expansion of CAG triplet repeats (glutamine) in exon 1 of AR gene encoding the androgen receptor.
Identifier: DOID:0060161
Synonyms: KD; Kennedy disease; Kennedys disease; Kennedy spinal and bulbar muscular atrophy; Kennedy Syndrome; SBMA
Parent terms: is a X-linked recessive disease; is a spinal muscular atrophy; is a Nervous System Heredodegenerative Disorders
